FAD biosynthesis in Thermoanaerobacter siderophilus SR4

Class: Cofactor biosynthesis. Proteins placed by automatic annotation (unreviewed entries).

Sub-pathway: FAD from FMN
Step 1 of 1: FAD synthase (EC 2.7.7.2); riboflavin kinase (EC 2.7.1.26). Genes: ThesiDRAFT1_2300 (I9AGI4)
  FMN + ATP + H(+) = FAD + diphosphate [RHEA:17237]
  riboflavin + ATP = FMN + ADP + H(+) [RHEA:14357]
